AMP biosynthesis via de novo pathway in Anoxybacter fermentans

Class: Purine metabolism. Proteins placed by automatic annotation (unreviewed entries).

Sub-pathway: AMP from IMP
Step 1 of 2: adenylosuccinate synthase (EC 6.3.4.4). Genes: purA (BBF96_13085, A0A3Q9HRQ9)
  IMP + L-aspartate + GTP = N(6)-(1,2-dicarboxyethyl)-AMP + GDP + phosphate + 2 H(+) [RHEA:15753]
Step 2 of 2: adenylosuccinate lyase (EC 4.3.2.2). Genes: BBF96_13090 (A0A3S9T1F7)
  N(6)-(1,2-dicarboxyethyl)-AMP = fumarate + AMP [RHEA:16853]
  (2S)-2-[5-amino-1-(5-phospho-beta-D-ribosyl)imidazole-4-carboxamido]succinate = 5-amino-1-(5-phospho-beta-D-ribosyl)imidazole-4-carboxamide + fumarate [RHEA:23920]
